One subsystem of Gemmobacter-aquarius (paromita98/RECONSTRUCTION-OF-GENOME-SCALE-METABOLIC-MODEL), a genome-scale metabolic model of Paragemmobacter aquarius: 6 reactions.

- ATP + CoA + 4-Coumarate → PPi + H+ + AMP + 4-Coumaroyl-CoA in the cytosol. 4-Coumarate:CoA ligase (AMP-forming) (EC 6.2.1.12), no gene assigned.
- ATP + CoA + Caffeate → PPi + H+ + AMP + Caffeoyl-CoA in the cytosol. Caffeate:CoA ligase (AMP-forming) (EC 6.2.1.12), no gene assigned.
- ATP + CoA + Ferulate → PPi + H+ + AMP + Feruloyl-CoA in the cytosol. Ferulate:CoA ligase (AMP-forming) (EC 6.2.1.34), no gene assigned.
- ATP + CoA + Sinapate → PPi + H+ + AMP + Sinapoyl-CoA in the cytosol. Sinapate:CoA ligase (AMP-forming) (EC 6.2.1.12), no gene assigned.
- ATP + CoA + (E)-Cinnamate → PPi + H+ + AMP + Cinnamoyl-CoA in the cytosol. trans-Cinnamate:CoA ligase (AMP-forming) (EC 6.2.1.12), no gene assigned.
- ATP + CoA + 5-Hydroxyferulate → PPi + AMP + 5-Hydroxyferuloyl-CoA in the cytosol. 4-coumarate:CoA ligase (AMP-forming) (EC 6.2.1.12), no gene assigned.

Subsystem: hydroxycinnamate sugar acid ester biosynthesis